One subsystem of EMBL GEMs Arthrobacter agilis 4041, a genome-scale metabolic model of Arthrobacter agilis 4041: 16 reactions and 10 genes.
The model file names no subsystems; reactions are grouped by the subsystem or pathway that their identifiers have in BiGG, VMH, KEGG or MetaCyc, so a group may be only a fragment of its pathway.

- H2O + NAD+ + Propanal -> 2 H+ + NADH + Propionate (n-C3:0) in the cytosol. Aldehyde dehydrogenase  propanal  NAD, encoded by WP_087075646.1.
- H2O + NAD+ + Aminoacetaldehyde -> Glycine + H+ + NADH in the cytosol. Aldehyde dehydrogenase  aminoacetaldehyde  NAD, encoded by WP_087075646.1.
- H2O + NAD+ + Hexanal -> 2 H+ + Hexanoate (n-C6:0) + NADH in the cytosol. Aldehyde dehydrogenase  hexanal  NAD (EC 1.2.1.3, 1.2.1.36, 1.2.1.48), encoded by WP_087075646.1.
- L-Arabinose + H+ + NADPH <-> NADP+ + L Arabinitol in the cytosol. Arabinose reductase (EC 1.1.1.2, 1.1.1.21), encoded by WP_087075776.1.
- H2O + Cellobiose -> 2 D-Glucose in the extracellular space. Beta glucosidase  cellobiose (EC 3.2.1.21, 3.2.1.74), encoded by WP_087074603.1.
- H2O + Alpha Methyl D glucoside -> D-Glucose + Methanol in the extracellular space. Beta glucosidase  methyl alpha D glucoside (EC 3.2.1.21), encoded by WP_087074603.1.
- H2O + Beta Methylglucoside -> D-Glucose + Methanol in the extracellular space. Beta glucosidase (EC 3.2.1.21), encoded by WP_087074603.1.
- H2O + Formamide -> Formate + Ammonium in the cytosol. FORAMD (EC 3.5.1.49), encoded by WP_087075261.1.
- D-Glucarate -> H2O + 5 Dehydro 4 deoxy D glucarate in the cytosol. Glucarate dehydratase (EC 4.2.1.40), encoded by WP_087071900.1.
- 5 Dehydro 4 deoxy D glucarate -> Pyruvate + 2 Hydroxy 3 oxopropanoate in the cytosol. 5 dehydro 4 deoxyglucarate aldolase (EC 4.1.2.20), no gene assigned.
- (R)-Glycerate + NAD+ <-> H+ + NADH + 2 Hydroxy 3 oxopropanoate in the cytosol. 2 hydroxy 3 oxopropionate reductase  NAD (EC 1.1.1, 1.1.1.60), no gene assigned.
- 2 Glyoxylate + H+ -> CO2 + 2 Hydroxy 3 oxopropanoate in the cytosol. Glyoxalate carboligase (EC 4.1.1.47), encoded by WP_087071514.1.
- ATP + D Gluconate -> 6-Phospho-D-gluconate + ADP + H+ in the cytosol. Gluconokinase (EC 2.7.1.12), encoded by WP_087071659.1.
- 3 H2O + Alpha L Arabinan -> 3 L-Arabinose in the extracellular space. Alpha N arabinofuranosidase, encoded by WP_087077145.1.
- Beta D glucose 6 phosphate <-> Beta D Glucose 1 phosphate in the cytosol. B phosphoglucomutase (EC 5.4.2.6), encoded by WP_087075164.1.
- H+ + L-tartrate -> CO2 + (R)-Glycerate in the cytosol. Tartrate decarboxylase (EC 4.1.1.73), encoded by WP_087075669.1.

Subsystem: Carbohydrates and related molecules